glycogen biosynthesis I (from ADP-D-Glucose)

Organism: Yersinia pestis CO92
Source: YPES214092Cyc 21.5 (computationally predicted pathway/genome database)

Reactions in order:
1. β-D-glucose 6-phosphate <=> α-D-glucose 6-phosphate (EC 5.1.3.15; GLUCOSE-6-PHOSPHATE-1-EPIMERASE-RXN; spontaneous)
2. α-D-glucose 6-phosphate <=> α-D-glucose 1-phosphate (EC 5.4.2.5, 5.4.2.2; PHOSPHOGLUCMUT-RXN)
   enzyme: phosphoglucomutase, encoded by pgm (YPO2686)
3. H+ + α-D-glucose 1-phosphate + ATP => ADP-α-D-glucose + diphosphate (EC 2.7.7.27; GLUC1PADENYLTRANS-RXN)
   enzyme: glucose-1-phosphate adenylyltransferase, encoded by glgC (YPO3940)
4. ADP-α-D-glucose + a 1,4-α-D-glucan => ADP + a 1,4-α-D-glucan (EC 2.4.1.21; GLYCOGENSYN-RXN)
   enzyme: glycogen synthase, encoded by glgA (YPO3939)
5. a 1,4-α-D-glucan => a glycogen (EC 2.4.1.18; GLYCOGEN-BRANCH-RXN)
   enzyme: glycogen branching protein, encoded by glgB (YPO3942)

Genes (4): pgm, glgC, glgA, glgB

Identifier: GLYCOGENSYNTH-PWY
Pathway class: Glycogen and Starch Biosynthesis
Evidence: computational
